A KEGG organism pathway
Organism: Capnocytophaga cynodegmi (Prokaryotes > Bacteria > Bacteroidota > Capnocytophaga)
Projected from a reference pathway through KEGG orthologs, so not all of it need apply to this organism.
Only part of this genome's gene assignments is listed here.

[Genes]
  CGC48_08315: peptidylprolyl isomerase [K03767; EC 5.2.1.8]

The pathway described above: Viral life cycle - HIV-1 - Capnocytophaga cynodegmi
KEGG pathway ccyn03250
Class: Genetic Information Processing > Information processing in viruses
